Organism: Mycobacterium haemophilum. Proteins placed by automatic annotation (unreviewed entries).

Sub-pathway: S-methyl-5-thio-alpha-D-ribose 1-phosphate from S-methyl-5'-thioadenosine (phosphorylase route)
Step 1 of 1: S-methyl-5'-thioadenosine phosphorylase (EC 2.4.2.28). Genes: mtnP (ABH38_05370, A0A0I9TTI7)
  S-methyl-5'-thioadenosine + phosphate = 5-(methylsulfanyl)-alpha-D-ribose 1-phosphate + adenine [RHEA:11852]

Not placed at a step:
Other members. Genes: ABH38_01785 (A0A0I9UD60)

Pathway: L-methionine biosynthesis via salvage pathway (amino-acid biosynthesis) in Mycobacterium haemophilum.
